Organism: Populus trichocarpa
Source: MapMan bin assignment (PLAZA 5.0)

Genes assigned to this bin (1):
- LOC7464892 (probable pectin methyltransferase QUA3)

MapMan bin: Cell wall organisation > pectin > homogalacturonan > biosynthesis > methyltransferase (QUA)
Identifier: 21.3.1.1.2
Parent bin: Cell wall organisation > pectin > homogalacturonan > biosynthesis
